D-ribose degradation in Victivallis lenta

Class: Carbohydrate metabolism. Proteins placed by automatic annotation (unreviewed entries).

Sub-pathway: D-ribose 5-phosphate from beta-D-ribopyranose
Step 2 of 2: ribokinase (EC 2.7.1.15). Genes: rbsK (FYJ85_08475, A0A844G147)
  D-ribose + ATP = D-ribose 5-phosphate + ADP + H(+) [RHEA:13697]
